# Protein biosynthesis > translation initiation > eIF6 ribosome assembly factor

Organism: Arabidopsis thaliana
Source: MapMan bin assignment (Mercator4 X4, Ensembl Plants 39)

Genes assigned to this bin (1):
- eIF6B (Translation initiation factor IF6)

Identifier: 17.3.4
Parent bin: Protein biosynthesis > translation initiation
